Organism: Candidatus Nitrosopelagicus brevis CN25, genome GCF_000812185.1 (Nitrososphaerota); 3 of 12 orthologous groups of one pathway present.

- MetL1, Aspartate kinase (COG0527; EC 2.7.2.4): T478_RS01075 (WP_048104505.1, 471 aa), T478_RS07140 (WP_048106507.1, 466 aa)
  L-aspartate + ATP = 4-phospho-L-aspartate + ADP
- Asd, Aspartate-semialdehyde dehydrogenase (COG0136; EC 1.2.1.11): T478_RS06435 (WP_048106199.1, 357 aa)
  L-aspartate 4-semialdehyde + phosphate + NADP(+) = 4-phospho-L-aspartate + NADPH + H(+)
- LysX, LysW-2-aminoadipate ligase (COG0189; EC 6.3.2.43): T478_RS05115 (WP_048105666.1, 284 aa), T478_RS05150 (WP_048105678.1, 281 aa)
  [amino-group carrier protein]-C-terminal-L-glutamate + L-2-aminoadipate + ATP = [amino-group carrier protein]-C-terminal-N-(1,4-dicarboxybutan-1-yl)-L-glutamine + ADP + phosphate + H(+)
Not found in this genome: DapA (COG0329), DapB (COG0289), DapD (COG2171), AbgB (COG1473), DapF (COG0253), LysA (COG0019), ARO8 (COG1167), Lys2b (COG3320), Saccharopine reductase (COG1748)

Pathway or system: Lysine biosynthesis.
